Pathway: Peptidoglycan biosynthesis - Glycomyces sp. TRM65418
KEGG pathway gly00550
Organism: Glycomyces sp. TRM65418 (Prokaryotes > Bacteria > Actinomycetota > Glycomyces)
Derived from the reference map by orthology, which does not show that the pathway is active here.
Class: Metabolism > Glycan biosynthesis and metabolism

## Reactions
- UDP-N-acetyl-alpha-D-glucosamine => UDP-N-acetyl-3-(1-carboxyvinyl)-D-glucosamine. Phosphoenolpyruvate + UDP-N-acetyl-alpha-D-glucosamine <=> UDP-N-acetyl-3-(1-carboxyvinyl)-D-glucosamine + Orthophosphate (R00660, EC 2.5.1.7). Catalysed by UDP-N-acetylglucosamine 1-carboxyvinyltransferase: K3N28_09370, murA (K3N28_17270).
- UDP-N-acetyl-3-(1-carboxyvinyl)-D-glucosamine => UDP-N-acetylmuramate. UDP-N-acetylmuramate + NAD+ <=> UDP-N-acetyl-3-(1-carboxyvinyl)-D-glucosamine + NADH + H+ (R03191, EC 1.3.1.98). Catalysed by UDP-N-acetylmuramate dehydrogenase: K3N28_10625.
- UDP-N-acetylmuramate => UDP-N-acetylmuramoyl-L-alanine. ATP + UDP-N-acetylmuramate + L-Alanine <=> ADP + Orthophosphate + UDP-N-acetylmuramoyl-L-alanine (R03193, EC 6.3.2.8). Catalysed by UDP-N-acetylmuramate--alanine ligase: murC (K3N28_03170).
- UDP-N-acetylmuramoyl-L-alanine => UDP-N-acetylmuramoyl-L-alanyl-D-glutamate. ATP + UDP-N-acetylmuramoyl-L-alanine + D-Glutamate <=> ADP + Orthophosphate + UDP-N-acetylmuramoyl-L-alanyl-D-glutamate (R02783, EC 6.3.2.9). Catalysed by UDP-N-acetylmuramoylalanine--D-glutamate ligase: murD (K3N28_03185).
- UDP-N-acetylmuramoyl-L-alanyl-gamma-D-glutamyl-L-lysine + D-Alanyl-D-alanine => UDPMurNAc(oyl-L-Ala-D-gamma-Glu-L-Lys-D-Ala-D-Ala). ATP + UDP-N-acetylmuramoyl-L-alanyl-gamma-D-glutamyl-L-lysine + D-Alanyl-D-alanine <=> ADP + Orthophosphate + UDPMurNAc(oyl-L-Ala-D-gamma-Glu-L-Lys-D-Ala-D-Ala) (R04573, EC 6.3.2.10). Catalysed by UDP-N-acetylmuramoyl-tripeptide--D-alanyl-D-alanine ligase: K3N28_03195, K3N28_22525.
- UDPMurNAc(oyl-L-Ala-D-gamma-Glu-L-Lys-D-Ala-D-Ala) + di-trans,poly-cis-Undecaprenyl phosphate => MurAc(oyl-L-Ala-D-gamma-Glu-L-Lys-D-Ala-D-Ala)-diphospho-undecaprenol. UDPMurNAc(oyl-L-Ala-D-gamma-Glu-L-Lys-D-Ala-D-Ala) + di-trans,poly-cis-Undecaprenyl phosphate <=> UMP + MurAc(oyl-L-Ala-D-gamma-Glu-L-Lys-D-Ala-D-Ala)-diphospho-undecaprenol (R05629, EC 2.7.8.13). Catalysed by phospho-N-acetylmuramoyl-pentapeptide-transferase: mraY (K3N28_03190).
- MurAc(oyl-L-Ala-D-gamma-Glu-L-Lys-D-Ala-D-Ala)-diphospho-undecaprenol => Undecaprenyl-diphospho-N-acetylmuramoyl-(N-acetylglucosamine)-L-alanyl-gamma-D-glutamyl-L-lysyl-D-alanyl-D-alanine. MurAc(oyl-L-Ala-D-gamma-Glu-L-Lys-D-Ala-D-Ala)-diphospho-undecaprenol + UDP-N-acetyl-alpha-D-glucosamine <=> Undecaprenyl-diphospho-N-acetylmuramoyl-(N-acetylglucosamine)-L-alanyl-gamma-D-glutamyl-L-lysyl-D-alanyl-D-alanine + UDP (R05662, EC 2.4.1.227). Catalysed by UDP-N-acetylglucosamine--N-acetylmuramyl-(pentapeptide) pyrophosphoryl-undecaprenol N-acetylglucosamine transferase: K3N28_03175.
- Undecaprenyl-diphospho-N-acetylmuramoyl-(N-acetylglucosamine)-L-alanyl-gamma-D-glutamyl-L-lysyl-D-alanyl-D-alanine => Undecaprenyl-diphospho-N-acetylmuramoyl-(N-acetylglucosamine)-L-alanyl-D-isoglutaminyl-L-lysyl-D-alanyl-D-alanine. ATP + Undecaprenyl-diphospho-N-acetylmuramoyl-(N-acetylglucosamine)-L-alanyl-gamma-D-glutamyl-L-lysyl-D-alanyl-D-alanine + Ammonia <=> ADP + Orthophosphate + Undecaprenyl-diphospho-N-acetylmuramoyl-(N-acetylglucosamine)-L-alanyl-D-isoglutaminyl-L-lysyl-D-alanyl-D-alanine (R05030, EC 6.3.5.13). Catalysed by lipid II isoglutaminyl synthase (glutamine-hydrolysing): K3N28_14915; lipid II isoglutaminyl synthase (glutamine-hydrolysing): K3N28_14920.
- UDP-N-acetylmuramoyl-L-alanyl-D-glutamate => UDP-N-acetylmuramoyl-L-alanyl-gamma-D-glutamyl-meso-2,6-diaminopimelate. ATP + UDP-N-acetylmuramoyl-L-alanyl-D-glutamate + meso-2,6-Diaminoheptanedioate <=> ADP + Orthophosphate + UDP-N-acetylmuramoyl-L-alanyl-gamma-D-glutamyl-meso-2,6-diaminopimelate (R02788, EC 6.3.2.13). Catalysed by UDP-N-acetylmuramoyl-L-alanyl-D-glutamate--2,6-diaminopimelate ligase: K3N28_03200.
- UDP-N-acetylmuramoyl-L-alanyl-gamma-D-glutamyl-meso-2,6-diaminopimelate + D-Alanyl-D-alanine => UDP-N-acetylmuramoyl-L-alanyl-D-glutamyl-6-carboxy-L-lysyl-D-alanyl-D-alanine. ATP + UDP-N-acetylmuramoyl-L-alanyl-gamma-D-glutamyl-meso-2,6-diaminopimelate + D-Alanyl-D-alanine <=> ADP + Orthophosphate + UDP-N-acetylmuramoyl-L-alanyl-D-glutamyl-6-carboxy-L-lysyl-D-alanyl-D-alanine (R04617, EC 6.3.2.10). Catalysed by UDP-N-acetylmuramoyl-tripeptide--D-alanyl-D-alanine ligase: K3N28_03195, K3N28_22525.
- UDP-N-acetylmuramoyl-L-alanyl-D-glutamyl-6-carboxy-L-lysyl-D-alanyl-D-alanine + di-trans,poly-cis-Undecaprenyl phosphate => Undecaprenyl-diphospho-N-acetylmuramoyl-L-alanyl-D-glutamyl-meso-2,6-diaminopimeloyl-D-alanyl-D-alanine. UDP-N-acetylmuramoyl-L-alanyl-D-glutamyl-6-carboxy-L-lysyl-D-alanyl-D-alanine + di-trans,poly-cis-Undecaprenyl phosphate <=> UMP + Undecaprenyl-diphospho-N-acetylmuramoyl-L-alanyl-D-glutamyl-meso-2,6-diaminopimeloyl-D-alanyl-D-alanine (R05630, EC 2.7.8.13). Catalysed by phospho-N-acetylmuramoyl-pentapeptide-transferase: mraY.
- Undecaprenyl-diphospho-N-acetylmuramoyl-L-alanyl-D-glutamyl-meso-2,6-diaminopimeloyl-D-alanyl-D-alanine => Undecaprenyl-diphospho-N-acetylmuramoyl-(N-acetylglucosamine)-L-alanyl-D-glutamyl-meso-2,6-diaminopimeloyl-D-alanyl-D-alanine. Undecaprenyl-diphospho-N-acetylmuramoyl-L-alanyl-D-glutamyl-meso-2,6-diaminopimeloyl-D-alanyl-D-alanine + UDP-N-acetyl-alpha-D-glucosamine <=> Undecaprenyl-diphospho-N-acetylmuramoyl-(N-acetylglucosamine)-L-alanyl-D-glutamyl-meso-2,6-diaminopimeloyl-D-alanyl-D-alanine + UDP (R05032, EC 2.4.1.227). Catalysed by UDP-N-acetylglucosamine--N-acetylmuramyl-(pentapeptide) pyrophosphoryl-undecaprenol N-acetylglucosamine transferase: K3N28_03175.
- UDP-N-acetyl-3-(1-carboxyvinyl)-D-glucosamine => UDP-N-acetylmuramate. UDP-N-acetylmuramate + NADP+ <=> UDP-N-acetyl-3-(1-carboxyvinyl)-D-glucosamine + NADPH + H+ (R03192, EC 1.3.1.98). Catalysed by UDP-N-acetylmuramate dehydrogenase: K3N28_10625.
- D-Alanine <=> D-Alanyl-D-alanine. ATP + 2 D-Alanine <=> ADP + Orthophosphate + D-Alanyl-D-alanine (R01150, EC 6.3.2.4). Catalysed by D-alanine-D-alanine ligase: K3N28_13665, K3N28_20945.
- di-trans,poly-cis-Undecaprenyl diphosphate => di-trans,poly-cis-Undecaprenyl phosphate. di-trans,poly-cis-Undecaprenyl diphosphate + H2O <=> di-trans,poly-cis-Undecaprenyl phosphate + Orthophosphate (R05627, EC 3.6.1.27). Catalysed by undecaprenyl-diphosphatase: K3N28_09455, K3N28_19360.

## Other genes on the map
- ftsW (K3N28_03180): putative lipid II flippase FtsW [K03588; EC 2.4.99.28]
- K3N28_05290: FtsW/RodA/SpoVE family cell cycle protein [K03588; EC 2.4.99.28]
- K3N28_14940: penicillin-binding protein 2 [K03587; EC 3.4.16.4]
- K3N28_05295: hypothetical protein [K05364]
- dacB (K3N28_05570): D-alanyl-D-alanine carboxypeptidase/D-alanyl-D-alanine-endopeptidase [K07259; EC 3.4.16.4, 3.4.21.-]
- dacB (K3N28_16380): D-alanyl-D-alanine carboxypeptidase/D-alanyl-D-alanine-endopeptidase [K07259; EC 3.4.16.4, 3.4.21.-]
- K3N28_22495: M15 family metallopeptidase [K07260; EC 3.4.17.14]
